Pathway: Proteasome - Janibacter sp. YB324
KEGG pathway jay03050
Organism: Janibacter sp. YB324 (Prokaryotes > Bacteria > Actinomycetota > Janibacter)
Derived from the reference map by orthology, which does not show that the pathway is active here.
Only part of this genome's gene assignments is listed here.
Class: Genetic Information Processing > Folding, sorting and degradation

Genes
prcA (H7A72_08020): proteasome subunit alpha [K03432; EC 3.4.25.1]
prcB (H7A72_08025): proteasome subunit beta [K03433; EC 3.4.25.1]
arc (H7A72_08065): proteasome-associated ATPase [K13527]
